AGORA2 Lactobacillus buchneri CD034: Vitamin A metabolism
Organism: Lactobacillus buchneri CD034
4 reactions and 12 genes.
Reactions are grouped by the subsystem they have in other AGORA2 strains.

1. Retinol Dehydrogenase (All-Trans), EC 1.1.1.1, 1.1.1.105
   Nicotinamide adenine dinucleotide + All-trans-Retinol <-> proton + Nicotinamide adenine dinucleotide - reduced + All-trans-Retinal  (cytoplasm)
   Genes: LBUCD034_RS04225 or WP_014940894.1 or LBUCD034_RS10875 or KE627_RS06635 [WP_014940749.1] or LBUCD034_RS07090 or LBUCD034_RS09115 or WP_014939168.1 or KE627_RS00940 [WP_013728124.1] or LBUCD034_RS06450

2. Retinol Isomerase (11-Cis), EC 5.2.1.7
   All-trans-Retinol <-> 11-cis-retinol  (cytoplasm)
   Genes: WP_014940119.1

3. Long-Chain-Alcohol O-Fatty-Acyltransferase, EC 2.3.1.75, 2.3.1.76, 2.3.1.135
   Palmitoyl-CoA (n-C16:0CoA) + 11-cis-retinol <-> 11-Cis-Retinyl-Palmitate + Coenzyme A  (cytoplasm)
   Genes: WP_014940114.1 or LBUCD034_RS07005

4. Acyl-CoA:retinol O-acyltransferase
   Acyl coenzyme A + All-trans-Retinol <-> Retinyl Ester + Coenzyme A + proton  (cytoplasm)
   Genes: WP_014940114.1 or LBUCD034_RS07005